NEURL1: predicted functional interactions
Reactome functional interaction network. Organism: Homo sapiens.

NEURL1 has a predicted functional interaction (classifier score) with UBE2D1 (0.91).